Pyridoxine 5'-phosphate biosynthesis in Penelope pileata

Class: Cofactor biosynthesis. Proteins placed by automatic annotation (unreviewed entries).

Sub-pathway: pyridoxine 5'-phosphate from D-erythrose 4-phosphate
Step 3 of 5: phosphoserine transaminase (EC 2.6.1.52). Genes: Psat1 (PENPIL_R14880, A0A851NVH4)
  O-phospho-L-serine + 2-oxoglutarate = 3-phosphooxypyruvate + L-glutamate [RHEA:14329]
